A KEGG organism pathway
Organism: Streptomyces roseicoloratus (Prokaryotes > Bacteria > Actinomycetota > Streptomyces)
Projected from a reference pathway through KEGG orthologs, so not all of it need apply to this organism.

Reaction sequence 1 (genes listed for only part of it)
Step 1: Phenylacetic acid => Phenylacetyl-CoA. ATP + Phenylacetic acid + CoA <=> AMP + Diphosphate + Phenylacetyl-CoA (R02539, EC 6.2.1.30). Catalysed by phenylacetate-CoA ligase: RGF97_31835.
Step 2: Phenylacetyl-CoA => 2-(1,2-Epoxy-1,2-dihydrophenyl)acetyl-CoA. Phenylacetyl-CoA + Oxygen + NADPH + H+ <=> 2-(1,2-Epoxy-1,2-dihydrophenyl)acetyl-CoA + H2O + NADP+ (R09838, EC 1.14.13.149). Catalysed by ring-1,2-phenylacetyl-CoA epoxidase subunit PaaA: paaA (RGF97_16530); ring-1,2-phenylacetyl-CoA epoxidase subunit PaaB: paaB (RGF97_16525); ring-1,2-phenylacetyl-CoA epoxidase subunit PaaC: paaC (RGF97_16520); ring-1,2-phenylacetyl-CoA epoxidase subunit PaaD: paaD (RGF97_16515).
Step 3: 2-(1,2-Epoxy-1,2-dihydrophenyl)acetyl-CoA <=> 2-Oxepin-2(3H)-ylideneacetyl-CoA (R09837, EC 5.3.3.18). Catalysed by 2-(1,2-epoxy-1,2-dihydrophenyl)acetyl-CoA isomerase: RGF97_13405.
Step 4: 2-Oxepin-2(3H)-ylideneacetyl-CoA => 3-Oxo-5,6-dehydrosuberyl-CoA semialdehyde. Reaction R09836. No gene is listed for this step.
Step 5: 3-Oxo-5,6-dehydrosuberyl-CoA semialdehyde => 3-Oxo-5,6-dehydrosuberyl-CoA. Reaction R09820. No gene is listed for this step.
Step 6: 3-Oxo-5,6-dehydrosuberyl-CoA => 5-Carboxy-2-pentenoyl-CoA. 3-Oxo-5,6-dehydrosuberyl-CoA + CoA <=> 5-Carboxy-2-pentenoyl-CoA + Acetyl-CoA (R09839, EC 2.3.1.223). Catalysed by 2-(1,2-epoxy-1,2-dihydrophenyl)acetyl-CoA isomerase: RGF97_13405.
Step 7: 5-Carboxy-2-pentenoyl-CoA => (3S)-3-Hydroxyadipyl-CoA. 5-Carboxy-2-pentenoyl-CoA + H2O <=> (3S)-3-Hydroxyadipyl-CoA (R06942, EC 4.2.1.17). Catalysed by enoyl-CoA hydratase: RGF97_08985.
Step 8: (3S)-3-Hydroxyadipyl-CoA => 3-Oxoadipyl-CoA. (3S)-3-Hydroxyadipyl-CoA + NAD+ <=> 3-Oxoadipyl-CoA + NADH + H+ (R06941, EC 1.1.1.157). Catalysed by 3-hydroxybutyryl-CoA dehydrogenase: RGF97_04300, RGF97_09330, RGF97_16555, RGF97_28095.
Step 9: 3-Oxoadipyl-CoA => Succinyl-CoA. Reaction R00829. No gene is listed for this step.

Further reactions
  trans-Cinnamate => cis-3-(3-Carboxyethenyl)-3,5-cyclohexadiene-1,2-diol. trans-Cinnamate + Oxygen + NADH + H+ <=> cis-3-(3-Carboxyethenyl)-3,5-cyclohexadiene-1,2-diol + NAD+ (R06783, EC 1.14.12.19). Catalysed by 3-phenylpropionate/trans-cinnamate dioxygenase ferredoxin reductase component: RGF97_23565, RGF97_25445; 3-phenylpropionate/trans-cinnamate dioxygenase ferredoxin component: RGF97_26570.
  Phenylpropanoate => cis-3-(Carboxy-ethyl)-3,5-cyclo-hexadiene-1,2-diol. Phenylpropanoate + Oxygen + NADH + H+ <=> cis-3-(Carboxy-ethyl)-3,5-cyclo-hexadiene-1,2-diol + NAD+ (R06782, EC 1.14.12.19). Catalysed by 3-phenylpropionate/trans-cinnamate dioxygenase ferredoxin reductase component: RGF97_23565, RGF97_25445; 3-phenylpropionate/trans-cinnamate dioxygenase ferredoxin component: RGF97_26570.
  Phenylpyruvate <=> L-Phenylalanine. L-Phenylalanine + 2-Oxoglutarate <=> Phenylpyruvate + L-Glutamate (R00694, EC 2.6.1.1, 2.6.1.9). Catalysed by aspartate aminotransferase: RGF97_12825, RGF97_22330; histidinol-phosphate aminotransferase: cobC (RGF97_26725).
  Phenylpyruvate => 2-Hydroxyphenylacetate. Phenylpyruvate + Oxygen <=> 2-Hydroxyphenylacetate + CO2 (R01372, EC 1.13.11.27). Catalysed by 4-hydroxyphenylpyruvate dioxygenase: hppD (RGF97_21020).
  2-Phenylacetamide => Phenylacetic acid. 2-Phenylacetamide + H2O <=> Phenylacetic acid + Ammonia (R02540, EC 3.5.1.4). Catalysed by amidase: RGF97_30855.
  L-Phenylalanine => 2-Phenylacetamide. L-Phenylalanine + Oxygen <=> 2-Phenylacetamide + CO2 (R00698, EC 1.11.1.21). Catalysed by catalase-peroxidase: katG (RGF97_05680), katG (RGF97_32420).
  Phenethylamine <=> Phenylacetaldehyde. Phenethylamine + Oxygen + H2O <=> Phenylacetaldehyde + Ammonia + Hydrogen peroxide (R02613, EC 1.4.3.21, 1.4.3.4). Catalysed by monoamine oxidase: RGF97_06760; primary-amine oxidase: RGF97_05525.

Other genes on the map
  RGF97_06080: FAD-dependent oxidoreductase

The pathway described above: Phenylalanine metabolism - Streptomyces roseicoloratus
KEGG pathway sroc00360
Class: Metabolism > Amino acid metabolism
